Organism: Desulfomicrobium orale DSM 12838. Proteins placed by automatic annotation (unreviewed entries).

Sub-pathway: L-tryptophan from chorismate
Step 3 of 5: phosphoribosylanthranilate isomerase (EC 5.3.1.24). Genes: trpF (AXF15_03080, A0A0X8JNW1)
  N-(5-phospho-beta-D-ribosyl)anthranilate = 1-(2-carboxyphenylamino)-1-deoxy-D-ribulose 5-phosphate [RHEA:21540]
Step 5 of 5: tryptophan synthase (EC 4.2.1.20). Genes: trpB (AXF15_10765, A0A0X8JRG1)
  (1S,2R)-1-C-(indol-3-yl)glycerol 3-phosphate + L-serine = D-glyceraldehyde 3-phosphate + L-tryptophan + H2O [RHEA:10532]

Pathway: L-tryptophan biosynthesis (amino-acid biosynthesis) in Desulfomicrobium orale DSM 12838.
